Prephenate biosynthesis in Vreelandella hamiltonii

Class: Metabolic intermediate biosynthesis. Proteins placed by automatic annotation (unreviewed entries).

Sub-pathway: prephenate from chorismate
Step 1 of 1: chorismate mutase (EC 5.4.99.5); prephenate dehydratase (EC 4.2.1.51). Genes: GCM10007157_29400 (A0A8H9M1S3)
  chorismate = prephenate [RHEA:13897]
  prephenate + H(+) = 3-phenylpyruvate + CO2 + H2O [RHEA:21648]
